Gut microbiome atlas model msp_0791: Starch and sucrose metabolism
Organism: unclassified Oscillibacter (metagenomic species pangenome msp_0791)
10 reactions.
The model file names no subsystems; reactions are grouped by the subsystem or pathway that their identifiers have in BiGG, VMH, KEGG or MetaCyc, so a group may be only a fragment of its pathway.

- UDPglucuronate <-> UDPgalacturonate in the cytosol. UDPglucuronate 4-epimerase (EC 5.1.3.6), no gene assigned.
- beta-D-Glucose 1-phosphate <-> beta-D-Glucose 6-phosphate in the cytosol. beta-D-Glucose 1-phosphate 1,6-phosphomutase (EC 5.4.2.6), no gene assigned.
- Phosphate + H+ + Starch <-> Glucose-1-phosphate + Amylose in the cytosol. 1,4-alpha-D-Glucan:orthophosphate alpha-D-glucosyltransferase (EC 2.4.1.1), no gene assigned.
- ATP + Glucose-1-phosphate <-> PPi + ADPglucose in the cytosol. ATP:alpha-D-glucose-1-phosphate adenyltransferase (EC 2.7.7.27), no gene assigned.
- D-Glucose + ADPglucose -> ADP + TRHL in the cytosol. ADP-glucose: D-glucose 1-alpha-D-glucosyltransferase (EC 2.4.1.245), no gene assigned.
- Starch -> 4 D-Glucose + Maltose in the cytosol. 1,4-alpha-D-Glucan maltohydrolase (EC 3.2.1.2), no gene assigned.
- Maltose + Amylotriose <-> D-Glucose + Maltotetraose in the cytosol. Amylomaltase (maltotriose) (EC 2.4.1.25), no gene assigned.
- Maltose + Maltotetraose <-> D-Glucose + Maltopentaose in the cytosol. Amylomaltase (maltotetraose) (EC 2.4.1.25), no gene assigned.
- Maltose + Maltopentaose <-> D-Glucose + Maltohexaose in the cytosol. Amylomaltase (maltopentaose) (EC 2.4.1.25), no gene assigned.
- H2O + Maltose -> 2 D-Glucose in the cytosol. alpha-D-Glucoside glucohydrolase (EC 3.2.1.20), no gene assigned.